pyrimidine ribonucleotides interconversion

Organism: Sorghum bicolor
Source: SorghumBicolorCyc table of 20230103 (computationally predicted pathway/genome database)

Identifier: PWY-5687
Synonyms: pyrimidine biosynthesis
Pathway class: Pyrimidine Nucleotide Biosynthesis
Linked pathways: UMP -> UMP biosynthesis I

Summary (from the reference record of this pathway):
General Background Pyrimidine and purine nucleotides represent fundamental compounds central to both primary metabolism and many aspects of secondary plant metabolism. Involved in many cellular processes, pyrimidines are considered of vital importance for growth, development and reproduction [PMID 16669783, 9576794]. The de novo biosynthesis of pyrimidine ribonucleotides gives rise to uridine-5'-phosphate (UMP) from which all other pyrimidines within the cell are derived. Further phosphotransfer and nucleotide modification reactions (illustrated in this pathway) convert the monophosphate to diphosphate and triphosphate nucleotides. UDP is of special importance as it serves as a glycosyl carrier in a plethora of reactions involved in many primary and secondary metabolism pathways. About This Pathway The pyrimidine nucleotide metabolism enclosing phosphotransfer and nucleotide modification routes appears to connect to a network of interacting metabolic pathways involved in growth and development which is not well understood [PMID 15561724]. The first enzyme of the pathway, uridylate kinase, catalyzes the phosphorylation of UMP to form UDP. The enzyme from plants catalyzes both the formation of UDP and CDP from their corresponding monophosphates, and was thus named UMP/CMP kinase [PMID 15604701]. The conserved glycine-rich sequence GGPG(S/A)GK, a hallmark for all eukaryotic monophosphokinases [PMID 17143579], has been found of significant importance for ATP binding and enzyme catalysis [PMID 1303803]. The next enzyme in the pathway, nucleoside diphosphate kinase (NDK), catalyzes a reaction in which the terminal phosphate of a nucleoside-triphosphate is transferred to a nucleoside-diphosphate - in this case, the transfer of a phosphate from ATP to UDP, forming UTP. The enzyme has a broad substrate specificity, and is involved in the biosynthesis of several nucleoside-triphosphates, including formation of CTP from CDP. In Arabidopsis thaliana the enzyme is encoded by a small gene family and has been demonstrated to mediate polar auxin transport in plants [PMID 15927941] and interact with other proteins conferring stress tolerance [PMID 12506203]. Interconversion between thymidine and cytidine nucleosides is made possible by the glutamine (or ammonia)-dependnet enzyme CTP synthetase.

Steps:
1. 2 H2O + UTP => 2 H+ + 2 phosphate + UMP (EC 3.6.1.5; RXN-12199)
   enzyme: apyrase, encoded by Sobic.002G420600, Sobic.001G356200, Sobic.001G385000, Sobic.007G137900, Sobic.008G022100, Sobic.008G021900, Sobic.005G085901, Sobic.005G018300, Sobic.005G099500, Sobic.005G086000, Sobic.005G018200, Sobic.009G166600
   follows step 5
2. UDP + H2O => phosphate + UMP + H+ (EC 3.6.1.6; RXN-12197)
   no enzyme is linked to this step in the database
   follows step 3
3. ATP + UMP => ADP + UDP (EC 2.7.4.22, 2.7.4.14; RXN-12002)
   enzyme: UMP kinase, encoded by Sobic.010G007500, Sobic.003G439600, Sobic.004G318100, Sobic.007G223100, Sobic.006G003300, Sobic.006G065800
   follows step 1
4. H2O + UTP => H+ + phosphate + UDP (EC 3.6.1.15; RXN-12196)
   no enzyme is linked to this step in the database
   follows step 5
5. ATP + UDP => ADP + UTP (EC 2.7.4.6; UDPKIN-RXN)
   no enzyme is linked to this step in the database
   follows step 3
6. ATP + UTP + L-glutamine + H2O => 2 H+ + ADP + phosphate + CTP + L-glutamate (EC 6.3.4.2; CTPSYN-RXN)
   enzyme: CTP synthetase, encoded by Sobic.008G127100, Sobic.009G239301, Sobic.009G239500, Sobic.003G017300, Sobic.003G241000, Sobic.003G221200
7. H2O + CTP => H+ + phosphate + CDP (EC 3.6.1.15; RXN-12195)
   enzyme: nucleoside-triphosphate phosphatase, encoded by Sobic.002G420600, Sobic.001G356200, Sobic.001G518200, Sobic.001G385000, Sobic.007G137900, Sobic.008G022100, Sobic.008G021900, Sobic.005G085901, Sobic.005G018300, Sobic.005G099500, Sobic.005G086000, Sobic.005G018200, Sobic.009G166600, Sobic.009G211900
8. ADP + CTP => ATP + CDP (EC 2.7.4.6; CDPKIN-RXN)
   enzyme: nucleoside-diphosphate kinase, encoded by Sobic.002G306900, Sobic.001G295200, Sobic.004G184500, Sobic.008G091400, Sobic.008G123600, Sobic.009G259200
   follows step 6
9. CDP + H2O => phosphate + CMP + H+ (EC 3.6.1.6; RXN-12198)
   enzyme: nucleoside diphosphate phosphatase, encoded by Sobic.002G420600, Sobic.001G356200, Sobic.001G385000, Sobic.007G137900, Sobic.008G022100, Sobic.008G021900, Sobic.005G085901, Sobic.005G018300, Sobic.005G099500, Sobic.005G131500, Sobic.005G086000, Sobic.005G018200, Sobic.009G166600
   follows step 7, 11
10. 2 H2O + CTP => 2 H+ + 2 phosphate + CMP (EC 3.6.1.5; RXN-12200)
   enzyme: apyrase, encoded by Sobic.002G420600, Sobic.001G356200, Sobic.001G385000, Sobic.007G137900, Sobic.008G022100, Sobic.008G021900, Sobic.005G085901, Sobic.005G018300, Sobic.005G099500, Sobic.005G086000, Sobic.005G018200, Sobic.009G166600
   follows step 6
11. ATP + CMP <=> ADP + CDP (EC 2.7.4.14, 2.7.4.25; RXN-11832)
   enzyme: CMP kinase, encoded by Sobic.010G007500, Sobic.004G318100, Sobic.007G223100, Sobic.006G003300
   follows step 9

Genes (33): Sobic.002G420600, Sobic.001G356200, Sobic.001G385000, Sobic.007G137900, Sobic.008G022100, Sobic.008G021900, Sobic.005G085901, Sobic.005G018300, Sobic.005G099500, Sobic.005G086000, Sobic.005G018200, Sobic.009G166600, Sobic.010G007500, Sobic.003G439600, Sobic.004G318100, Sobic.007G223100, Sobic.006G003300, Sobic.006G065800, Sobic.008G127100, Sobic.009G239301, Sobic.009G239500, Sobic.003G017300, Sobic.003G241000, Sobic.003G221200, Sobic.001G518200, Sobic.009G211900, Sobic.002G306900, Sobic.001G295200, Sobic.004G184500, Sobic.008G091400, Sobic.008G123600, Sobic.009G259200, Sobic.005G131500
